# Amino sugar and nucleotide sugar metabolism - Methylocystis parvus
KEGG pathway mpar00520
Organism: Methylocystis parvus (Prokaryotes > Bacteria > Alphaproteobacteria > Methylocystis)
The steps and any description are KEGG's general ones. This genome's genes are matched to them by orthology.
Only part of this genome's gene assignments is listed here.
Class: Metabolism > Glycan biosynthesis and metabolism

## UDP-MurNAc biosynthesis, Fru-6P => UDP-MurNAc (module M00995, complete in this genome)
(1) D-Fructose 6-phosphate => D-Glucosamine 6-phosphate. L-Glutamine + D-Fructose 6-phosphate <=> L-Glutamate + D-Glucosamine 6-phosphate (R00768, EC 2.6.1.16). Catalysed by glutamine---fructose-6-phosphate transaminase (isomerizing): glmS (F7D14_12875).
(2) D-Glucosamine 6-phosphate <=> alpha-D-Glucosamine 1-phosphate. alpha-D-Glucosamine 1-phosphate <=> D-Glucosamine 6-phosphate (R02060, EC 5.4.2.10). Catalysed by phosphoglucosamine mutase: F7D14_17955.
(3) alpha-D-Glucosamine 1-phosphate => N-Acetyl-alpha-D-glucosamine 1-phosphate. Acetyl-CoA + alpha-D-Glucosamine 1-phosphate <=> CoA + N-Acetyl-alpha-D-glucosamine 1-phosphate (R05332, EC 2.3.1.157). Catalysed by bifunctional UDP-N-acetylglucosamine pyrophosphorylase / glucosamine-1-phosphate N-acetyltransferase: glmU (F7D14_12870).
(4) N-Acetyl-alpha-D-glucosamine 1-phosphate => UDP-N-acetyl-alpha-D-glucosamine. UTP + N-Acetyl-alpha-D-glucosamine 1-phosphate <=> Diphosphate + UDP-N-acetyl-alpha-D-glucosamine (R00416, EC 2.7.7.23). Catalysed by bifunctional UDP-N-acetylglucosamine pyrophosphorylase / glucosamine-1-phosphate N-acetyltransferase: glmU.
(5) UDP-N-acetyl-alpha-D-glucosamine => UDP-N-acetyl-3-(1-carboxyvinyl)-D-glucosamine. Phosphoenolpyruvate + UDP-N-acetyl-alpha-D-glucosamine <=> UDP-N-acetyl-3-(1-carboxyvinyl)-D-glucosamine + Orthophosphate (R00660, EC 2.5.1.7). Catalysed by UDP-N-acetylglucosamine 1-carboxyvinyltransferase: murA (F7D14_09250).
(6) UDP-N-acetyl-3-(1-carboxyvinyl)-D-glucosamine => UDP-N-acetylmuramate. UDP-N-acetylmuramate + NAD+ <=> UDP-N-acetyl-3-(1-carboxyvinyl)-D-glucosamine + NADH + H+ (R03191, EC 1.3.1.98). Catalysed by UDP-N-acetylmuramate dehydrogenase: murB (F7D14_13000). Alternatively: UDP-N-acetylmuramate + NADP+ <=> UDP-N-acetyl-3-(1-carboxyvinyl)-D-glucosamine + NADPH + H+ (R03192, EC 1.3.1.98). Catalysed by UDP-N-acetylmuramate dehydrogenase: murB.

## GDP-D-Rha4N biosynthesis, Fru-6P => GDP-D-Rha4N (module M01006, complete in this genome)
(1) D-Fructose 6-phosphate <=> D-Mannose 6-phosphate. D-Mannose 6-phosphate <=> D-Fructose 6-phosphate (R00772, EC 5.3.1.8). Catalysed by mannose-1-phosphate guanylyltransferase / mannose-6-phosphate isomerase: F7D14_05615.
(2) D-Mannose 6-phosphate <=> D-Mannose 1-phosphate (R01818, EC 5.4.2.8). Catalysed by phosphomannomutase / phosphoglucomutase: F7D14_14180.
(3) D-Mannose 1-phosphate <=> GDP-mannose. GTP + D-Mannose 1-phosphate <=> Diphosphate + GDP-mannose (R00885, EC 2.7.7.13). Catalysed by mannose-1-phosphate guanylyltransferase / mannose-6-phosphate isomerase: F7D14_05615.
(4) GDP-mannose => GDP-4-dehydro-6-deoxy-D-mannose. GDP-mannose <=> GDP-4-dehydro-6-deoxy-D-mannose + H2O (R00888, EC 4.2.1.47). Catalysed by GDPmannose 4,6-dehydratase: gmd (F7D14_06750).
(5) GDP-4-dehydro-6-deoxy-D-mannose => GDP-4-amino-4,6-dideoxy-alpha-D-mannose. GDP-4-amino-4,6-dideoxy-alpha-D-mannose + 2-Oxoglutarate <=> GDP-4-dehydro-6-deoxy-D-mannose + L-Glutamate (R10460, EC 2.6.1.102). Catalysed by perosamine synthetase: F7D14_19085.

## UDP-Gal biosynthesis, Gal => UDP-Gal (module M00554, complete in this genome)
(1) alpha-D-Galactose => alpha-D-Galactose 1-phosphate. ATP + alpha-D-Galactose <=> ADP + alpha-D-Galactose 1-phosphate (R01092, EC 2.7.1.6). Catalysed by galactokinase: galK (F7D14_01840).
(2) alpha-D-Galactose 1-phosphate <=> UDP-alpha-D-galactose. UDP-glucose + alpha-D-Galactose 1-phosphate <=> D-Glucose 1-phosphate + UDP-alpha-D-galactose (R00955, EC 2.7.7.12). Catalysed by UDPglucose--hexose-1-phosphate uridylyltransferase: F7D14_01845.

## UDP-GlcA/GalA biosynthesis, UDP-Glc => UDP-GlcA => UDP-GalA (module M00999, complete in this genome)
(1) UDP-glucose => UDP-glucuronate. UDP-glucose + H2O + 2 NAD+ <=> UDP-glucuronate + 2 NADH + 2 H+ (R00286, EC 1.1.1.22). Catalysed by UDPglucose 6-dehydrogenase: F7D14_07890, F7D14_09025.
(2) UDP-glucuronate <=> UDP-D-galacturonate (R01385, EC 5.1.3.6). Catalysed by UDP-glucuronate 4-epimerase: F7D14_05370.

## UDP-Galf biosynthesis, UDP-Glc => UDP-Galf (module M01004, complete in this genome)
(1) UDP-glucose <=> UDP-alpha-D-galactose (R00291, EC 5.1.3.2). Catalysed by UDP-glucose 4-epimerase: galE (F7D14_03675).
(2) UDP-alpha-D-galactose <=> UDP-alpha-D-galactofuranose (R00505, EC 5.4.99.9). Catalysed by UDP-galactopyranose mutase: F7D14_15935.

## UDP-MurNAc biosynthesis, anhMurNAc => UDP-MurNAc (module M00996, partly present)
(1) 1,6-Anhydro-N-acetyl-beta-muramate => N-Acetylmuramic acid 6-phosphate. ATP + 1,6-Anhydro-N-acetyl-beta-muramate + H2O <=> ADP + N-Acetylmuramic acid 6-phosphate (R12755, EC 2.7.1.170). Catalysed by anhydro-N-acetylmuramic acid kinase: F7D14_15255.
(2) N-Acetylmuramic acid 6-phosphate => N-Acetylmuramate. Reaction R11785.
(3) N-Acetylmuramate => N-Acetylmuramic acid alpha-1-phosphate. N-Acetylmuramate + ATP <=> N-Acetylmuramic acid alpha-1-phosphate + ADP (R11024, EC 2.7.1.221). Catalysed by N-acetylmuramate 1-kinase: F7D14_00645.
(4) N-Acetylmuramic acid alpha-1-phosphate => UDP-N-acetylmuramate. N-Acetylmuramic acid alpha-1-phosphate + UTP <=> UDP-N-acetylmuramate + Diphosphate (R11025, EC 2.7.7.99). Catalysed by N-acetyl-alpha-D-muramate 1-phosphate uridylyltransferase: F7D14_00640.

## UDP-Glc biosynthesis, Glc => UDP-Glc (module M00549, partly present)
(1) alpha-D-Glucose => alpha-D-Glucose 6-phosphate. Reaction R01786 or R02189.
(2) alpha-D-Glucose 6-phosphate <=> D-Glucose 1-phosphate. D-Glucose 1-phosphate <=> alpha-D-Glucose 6-phosphate (R00959, EC 5.4.2.2). Catalysed by phosphoglucomutase: F7D14_13095; phosphomannomutase / phosphoglucomutase: F7D14_14180.
(3) D-Glucose 1-phosphate <=> UDP-glucose. UTP + D-Glucose 1-phosphate <=> Diphosphate + UDP-glucose (R00289, EC 2.7.7.9). Catalysed by UTP--glucose-1-phosphate uridylyltransferase: galU (F7D14_03680).

## Further reactions
* N-Acetyl-D-glucosamine => N-Acetyl-alpha-D-glucosamine 1-phosphate. N-Acetyl-D-glucosamine + ATP <=> N-Acetyl-alpha-D-glucosamine 1-phosphate + ADP (R08968, EC 2.7.1.162, 2.7.1.-). Catalysed by N-acetylmuramate 1-kinase: F7D14_00645.
* Chitobiose => N-Acetyl-D-glucosamine. Chitobiose + H2O <=> 2 N-Acetyl-D-glucosamine (R00022, EC 3.2.1.52). Catalysed by beta-N-acetylhexosaminidase: nagZ (F7D14_18135).
* alpha-D-Glucose 6-phosphate <=> beta-D-Fructose 6-phosphate (R02740, EC 5.3.1.9). Catalysed by glucose-6-phosphate isomerase: F7D14_00830.
* alpha-D-Glucose 6-phosphate <=> D-Fructose 6-phosphate (R13199, EC 5.3.1.9). Catalysed by glucose-6-phosphate isomerase: F7D14_00830.
* D-Glucose 1-phosphate <=> ADP-glucose. ATP + D-Glucose 1-phosphate <=> Diphosphate + ADP-glucose (R00948, EC 2.7.7.27). Catalysed by glucose-1-phosphate adenylyltransferase: glgC (F7D14_06700).
* D-Glucose 1-phosphate => dTDP-glucose. dTTP + D-Glucose 1-phosphate <=> Diphosphate + dTDP-glucose (R02328, EC 2.7.7.24). Catalysed by glucose-1-phosphate thymidylyltransferase: rfbA (F7D14_09770).
* UDP-L-arabinose <=> UDP-L-arabinofuranose (R09009, EC 5.4.99.9). Catalysed by UDP-galactopyranose mutase: F7D14_15935.
* D-Mannose => D-Mannose 6-phosphate. Protein N(pi)-phospho-L-histidine + D-Mannose <=> Protein histidine + D-Mannose 6-phosphate (R02630, EC 2.7.1.191). Catalysed by mannose PTS system EIIA component: F7D14_09375.
* GDP-mannose => GDP-D-mannuronate. GDP-mannose + H2O + 2 NAD+ <=> GDP-D-mannuronate + 2 NADH + 2 H+ (R00880, EC 1.1.1.132). Catalysed by GDP-mannose 6-dehydrogenase: F7D14_18240.
* D-Fructose => D-Fructose 6-phosphate. ATP + D-Fructose <=> ADP + D-Fructose 6-phosphate (R00760, EC 2.7.1.4). Catalysed by fructokinase: F7D14_12505.

## Modules complete in this genome
* UDP-Gal biosynthesis, Gal => UDP-Gal (M00554)
* UDP-GlcNAc biosynthesis, prokaryotes, Fru-6P => UDP-GlcNAc (M00909)
* UDP-MurNAc biosynthesis, Fru-6P => UDP-MurNAc (M00995)
* UDP-GlcA/GalA biosynthesis, UDP-Glc => UDP-GlcA => UDP-GalA (M00999)
* GDP-D-Rha4N biosynthesis, Fru-6P => GDP-D-Rha4N (M01006)
* UDP-Galf biosynthesis, UDP-Glc => UDP-Galf (M01004)
* GDP-Man biosynthesis, Fru-6P => GDP-Man (M01000)
